MapMan bin: Amino acid metabolism > biosynthesis > aspartate family > aspartate-derived amino acids > isoleucine > threonine reactive imine intermediate deaminase (RidA)
Species: Ceratophyllum demersum
Database: MapMan bin assignment (PLAZA 5.0)
Identifier: 4.1.2.2.8.1
Parent bin: Amino acid metabolism > biosynthesis > aspartate family > aspartate-derived amino acids > isoleucine

Genes assigned to this bin (1):
- CDE11G0283
